Gut microbiome atlas model msp_0987: Transport
Organism: unclassified Bacteroidales (metagenomic species pangenome msp_0987)
142 reactions.
The model file names no subsystems; reactions are grouped by the subsystem or pathway that their identifiers have in BiGG, VMH, KEGG or MetaCyc, so a group may be only a fragment of its pathway.

reaction | equation | compartment | EC | gene rule | PMID
cytochrome-c peroxidase | 2 Cytochrome c2+ [cytosol] + 2 H+ [extracellular] + H2O2 [extracellular] => 2 Cytochrome c3+ [cytosol] + 2 H2O [extracellular] | several | 1.11.1.5 | - | -
t_Cl | Cl- [boundary] <=> Cl- [cytosol] | several | - | - | -
t_Sulfate | Sulfate [boundary] <=> Sulfate [cytosol] | several | - | - | -
t_Cu2+ | Cu2+ [boundary] <=> Cu2+ [cytosol] | several | - | - | -
t_Mg | Mg [boundary] <=> Mg [cytosol] | several | - | - | -
t_Ca2+ | Ca2+ [boundary] <=> Ca2+ [cytosol] | several | - | - | -
t_NH3 | NH3 [boundary] <=> NH3 [cytosol] | several | - | - | -
t_H2O | H2O [boundary] <=> H2O [cytosol] | several | - | - | -
t_Biomass | Biomass [boundary] <=> Biomass [cytosol] | several | - | - | -
t_Butyrate | Butyrate [boundary] <=> Butyrate [cytosol] | several | - | - | -
t_D-Lactate | D-Lactate [boundary] <=> D-Lactate [cytosol] | several | - | - | -
t_Formate | Formate [boundary] <=> Formate [cytosol] | several | - | - | -
t_H2 | H2 [boundary] <=> H2 [cytosol] | several | - | - | -
t_Nitrite | Nitrite [boundary] <=> Nitrite [cytosol] | several | - | - | -
t_Phosphate | Phosphate [boundary] <=> Phosphate [cytosol] | several | - | - | -
t_Propionate | Propionate [boundary] <=> Propionate [cytosol] | several | - | - | -
t_O2 | O2 [boundary] <=> O2 [cytosol] | several | - | - | -
t_D-Glucose | D-Glucose [boundary] <=> D-Glucose [cytosol] | several | - | - | -
t_CO2 | CO2 [boundary] <=> CO2 [cytosol] | several | - | - | -
t_Acetate | Acetate [boundary] <=> Acetate [cytosol] | several | - | - | -
t_Succinate | Succinate [boundary] <=> Succinate [cytosol] | several | - | - | -
t_H2S | H2S [boundary] <=> H2S [cytosol] | several | - | - | -
t_Fe2 | Fe2+ [boundary] <=> Fe2+ [cytosol] | several | - | - | -
t_fe3 | fe3 [boundary] <=> fe3 [cytosol] | several | - | - | -
t_Acetaldehyde | Acetaldehyde [boundary] <=> Acetaldehyde [cytosol] | several | - | - | -
t_Adenosine | Adenosine [boundary] <=> Adenosine [cytosol] | several | - | - | -
t_AMP | AMP [boundary] <=> AMP [cytosol] | several | - | - | -
t_Amylotriose | Amylotriose [boundary] <=> Amylotriose [cytosol] | several | - | - | -
t_BIOT | BIOT [boundary] <=> BIOT [cytosol] | several | - | - | -
t_Choline | Choline [boundary] <=> Choline [cytosol] | several | - | - | -
t_Cytidine | Cytidine [boundary] <=> Cytidine [cytosol] | several | - | - | -
t_Cytosine | Cytosine [boundary] <=> Cytosine [cytosol] | several | - | - | -
t_DAlanine | D-Alanine [boundary] <=> D-Alanine [cytosol] | several | - | - | -
t_Deoxyadenosine | Deoxyadenosine [boundary] <=> Deoxyadenosine [cytosol] | several | - | - | -
t_Deoxycytidine | Deoxycytidine [boundary] <=> Deoxycytidine [cytosol] | several | - | - | -
t_Deoxyguanosine | Deoxyguanosine [boundary] <=> Deoxyguanosine [cytosol] | several | - | - | -
t_Deoxyinosine | Deoxyinosine [boundary] <=> Deoxyinosine [cytosol] | several | - | - | -
t_Deoxyuridine | Deoxyuridine [boundary] <=> Deoxyuridine [cytosol] | several | - | - | -
t_DRibose | D-Ribose [boundary] <=> D-Ribose [cytosol] | several | - | - | -
t_DSerine | D-Serine [boundary] <=> D-Serine [cytosol] | several | - | - | -
t_Glycerol | Glycerol [boundary] <=> Glycerol [cytosol] | several | - | - | -
t_GSH | GSH [boundary] <=> GSH [cytosol] | several | - | - | -
t_Guanine | Guanine [boundary] <=> Guanine [cytosol] | several | - | - | -
t_H2S2O3 | H2S2O3 [boundary] <=> H2S2O3 [cytosol] | several | - | - | -
t_Heme | Heme [boundary] <=> Heme [cytosol] | several | - | - | -
t_Homocysteine | Homocysteine [boundary] <=> Homocysteine [cytosol] | several | - | - | -
t_HYXN | HYXN [boundary] <=> HYXN [cytosol] | several | - | - | -
t_Inosine | Inosine [boundary] <=> Inosine [cytosol] | several | - | - | -
t_LACT | LACT [boundary] <=> LACT [cytosol] | several | - | - | -
t_LAlanine | L-Alanine [boundary] <=> L-Alanine [cytosol] | several | - | - | -
t_LArabinose | L-Arabinose [boundary] <=> L-Arabinose [cytosol] | several | - | - | -
t_LArginine | L-Arginine [boundary] <=> L-Arginine [cytosol] | several | - | - | -
t_LAsparagine | L-Asparagine [boundary] <=> L-Asparagine [cytosol] | several | - | - | -
t_LAspartate | L-Aspartate [boundary] <=> L-Aspartate [cytosol] | several | - | - | -
t_LCysteine | L-Cysteine [boundary] <=> L-Cysteine [cytosol] | several | - | - | -
t_LGlutamate | L-Glutamate [boundary] <=> L-Glutamate [cytosol] | several | - | - | -
t_LGlutamine | L-Glutamine [boundary] <=> L-Glutamine [cytosol] | several | - | - | -
t_LHistidine | L-Histidine [boundary] <=> L-Histidine [cytosol] | several | - | - | -
t_LInositol | L-Inositol [boundary] <=> L-Inositol [cytosol] | several | - | - | -
t_LIsoleucine | L-Isoleucine [boundary] <=> L-Isoleucine [cytosol] | several | - | - | -
t_LLeucine | L-Leucine [boundary] <=> L-Leucine [cytosol] | several | - | - | -
t_LLysine | L-Lysine [boundary] <=> L-Lysine [cytosol] | several | - | - | -
t_LMethionine | L-Methionine [boundary] <=> L-Methionine [cytosol] | several | - | - | -
t_LPhenylalanine | L-Phenylalanine [boundary] <=> L-Phenylalanine [cytosol] | several | - | - | -
t_LThreonine | L-Threonine [boundary] <=> L-Threonine [cytosol] | several | - | - | -
t_LTryptophan | L-Tryptophan [boundary] <=> L-Tryptophan [cytosol] | several | - | - | -
t_LTyrosine | L-Tyrosine [boundary] <=> L-Tyrosine [cytosol] | several | - | - | -
t_LValine | L-Valine [boundary] <=> L-Valine [cytosol] | several | - | - | -
t_Maltose | Maltose [boundary] <=> Maltose [cytosol] | several | - | - | -
t_Niacin | Niacin [boundary] <=> Niacin [cytosol] | several | - | - | -
t_Ornithine | Ornithine [boundary] <=> Ornithine [cytosol] | several | - | - | -
t_PPi | PPi [boundary] <=> PPi [cytosol] | several | - | - | -
t_Pyridoxol | Pyridoxol [boundary] <=> Pyridoxol [cytosol] | several | - | - | -
t_XAN | XAN [boundary] <=> XAN [cytosol] | several | - | - | -
t_5Deoxyadenosine | 5'-Deoxyadenosine [boundary] <=> 5'-Deoxyadenosine [cytosol] | several | - | - | -
t_Acetoacetate | Acetoacetate [boundary] <=> Acetoacetate [cytosol] | several | - | - | -
t_BET | BET [boundary] <=> BET [cytosol] | several | - | - | -
t_Calomide | Calomide [boundary] <=> Calomide [cytosol] | several | - | - | -
t_Carnosine | Carnosine [boundary] <=> Carnosine [cytosol] | several | - | - | -
t_Cbl | Cbl [boundary] <=> Cbl [cytosol] | several | - | - | -
t_Citrate | Citrate [boundary] <=> Citrate [cytosol] | several | - | - | -
t_CysGly | Cys-Gly [boundary] <=> Cys-Gly [cytosol] | several | - | - | -
t_Glycine | Glycine [boundary] <=> Glycine [cytosol] | several | - | - | -
t_Glycolaldehyde | Glycolaldehyde [boundary] <=> Glycolaldehyde [cytosol] | several | - | - | -
t_LProline | L-Proline [boundary] <=> L-Proline [cytosol] | several | - | - | -
t_Maltohexaose | Maltohexaose [boundary] <=> Maltohexaose [cytosol] | several | - | - | -
t_Methanol | Methanol [boundary] <=> Methanol [cytosol] | several | - | - | -
t_NAcetylDglucosamine | N-Acetyl-D-glucosamine [boundary] <=> N-Acetyl-D-glucosamine [cytosol] | several | - | - | -
t_Putrescine | Putrescine [boundary] <=> Putrescine [cytosol] | several | - | - | -
t_Pyridoxal | Pyridoxal [boundary] <=> Pyridoxal [cytosol] | several | - | - | -
t_Riboflavin | Riboflavin [boundary] <=> Riboflavin [cytosol] | several | - | - | -
t_Sorbitol | Sorbitol [boundary] <=> Sorbitol [cytosol] | several | - | - | -
t_Spermidine | Spermidine [boundary] <=> Spermidine [cytosol] | several | - | - | -
t_Sucrose | Sucrose [boundary] <=> Sucrose [cytosol] | several | - | - | -
t_Taurine | Taurine [boundary] <=> Taurine [cytosol] | several | - | - | -
t_Thiamin | Thiamin [boundary] <=> Thiamin [cytosol] | several | - | - | -
t_Thyminose | Thyminose [boundary] <=> Thyminose [cytosol] | several | - | - | -
t_TRHL | TRHL [boundary] <=> TRHL [cytosol] | several | - | - | -
t_Uracil | Uracil [boundary] <=> Uracil [cytosol] | several | - | - | -
t_Uridine | Uridine [boundary] <=> Uridine [cytosol] | several | - | - | -
t_Mn2+ | Mn2+ [boundary] <=> Mn2+ [cytosol] | several | - | - | -
t_Fumarate | Fumarate [boundary] <=> Fumarate [cytosol] | several | - | - | -
t_Adenine | Adenine [boundary] <=> Adenine [cytosol] | several | - | - | -
t_Nicotinamide | Nicotinamide [boundary] <=> Nicotinamide [cytosol] | several | - | - | -
t_4-Hydroxybenzoate | 4-Hydroxybenzoate [boundary] <=> 4-Hydroxybenzoate [cytosol] | several | - | - | -
t_Co2+ | Co2+ [boundary] <=> Co2+ [cytosol] | several | - | - | -
t_D-Glutamate | D-Glutamate [boundary] <=> D-Glutamate [cytosol] | several | - | - | -
t_Nitrate | Nitrate [boundary] <=> Nitrate [cytosol] | several | - | - | -
t_Chorismate | Chorismate [boundary] <=> Chorismate [cytosol] | several | - | - | -
t_Folate | Folate [boundary] <=> Folate [cytosol] | several | - | - | -
t_N-Acetyl-D-mannosamine | N-Acetyl-D-mannosamine [boundary] <=> N-Acetyl-D-mannosamine [cytosol] | several | - | - | -
t_Siroheme | Siroheme [boundary] <=> Siroheme [cytosol] | several | - | - | -
t_Ubiquinone-8 | Ubiquinone-8 [boundary] <=> Ubiquinone-8 [cytosol] | several | - | - | -
t_2-Oxobutyrate | 2-Oxobutyrate [boundary] <=> 2-Oxobutyrate [cytosol] | several | - | - | -
t_3MOP | 3MOP [boundary] <=> 3MOP [cytosol] | several | - | - | -
t_ABEE | ABEE [boundary] <=> ABEE [cytosol] | several | - | - | -
t_Glycerol-3-phosphate | Glycerol-3-phosphate [boundary] <=> Glycerol-3-phosphate [cytosol] | several | - | - | -
t_H+ | H+ [boundary] <=> H+ [cytosol] | several | - | - | -
t_indol | indol [boundary] <=> indol [cytosol] | several | - | - | -
t_Nicotinamide ribonucleotide | Nicotinamide ribonucleotide [boundary] <=> Nicotinamide ribonucleotide [cytosol] | several | - | - | -
t_PAN | PAN [boundary] <=> PAN [cytosol] | several | - | - | -
t_Pyridoxal phosphate | Pyridoxal phosphate [boundary] <=> Pyridoxal phosphate [cytosol] | several | - | - | -
t_Zn2+ | Zn2+ [boundary] <=> Zn2+ [cytosol] | several | - | - | -
t_meso-2,6-Diaminopimelate | meso-2,6-Diaminopimelate [boundary] <=> meso-2,6-Diaminopimelate [cytosol] | several | - | - | -
t_L-Serine | L-Serine [boundary] <=> L-Serine [cytosol] | several | - | - | -
t_D-Fructose | D-Fructose [boundary] <=> D-Fructose [cytosol] | several | - | - | -
t_D-Mannose | D-Mannose [boundary] <=> D-Mannose [cytosol] | several | - | - | -
t_Oxalate | Oxalate [boundary] <=> Oxalate [cytosol] | several | - | - | -
t_beta D-Galactose | beta D-Galactose [boundary] <=> beta D-Galactose [cytosol] | several | - | - | -
t_L-Fucose | L-Fucose [boundary] <=> L-Fucose [cytosol] | several | - | - | -
t_Arabinan | Arabinan [boundary] <=> Arabinan [cytosol] | several | - | - | -
t_Starch | Starch [boundary] <=> Starch [cytosol] | several | - | - | -
t_octanoate | octanoate [boundary] <=> octanoate [cytosol] | several | - | - | -
t_Melibiose | Melibiose [boundary] <=> Melibiose [cytosol] | several | - | - | -
t_Linolenate | Linolenate [boundary] <=> Linolenate [cytosol] | several | - | - | -
t_Amylose | Amylose [boundary] <=> Amylose [cytosol] | several | - | - | -
t_Linoleate | Linoleate [boundary] <=> Linoleate [cytosol] | several | - | - | -
t_Raffinose_Melitose | Melitose [boundary] <=> Melitose [cytosol] | several | - | - | -
t_Isovaleric_acid | Isovaleric acid [boundary] <=> Isovaleric acid [cytosol] | several | - | - | -
t_H2O2 | H2O2 [boundary] <=> H2O2 [cytosol] | several | - | - | -
t_Nitric_oxide | NO [boundary] <=> NO [cytosol] | several | - | - | -
t_Sulfite | Sulfite [boundary] <=> Sulfite [cytosol] | several | - | - | -